Organism: Streptomyces coelicolor A3(2). Proteins placed by automatic annotation (unreviewed entries).

Member: N-acylneuraminate cytidylyltransferase (EC 2.7.7.43). Genes: SCO4880 (Q9AK46)
  an N-acylneuraminate + CTP = a CMP-N-acyl-beta-neuraminate + diphosphate [RHEA:11344]

Pathway: N-acetylneuraminate metabolism (amino-sugar metabolism) in Streptomyces coelicolor A3(2).
